D-glycero-D-manno-heptose 7-phosphate biosynthesis in Mycobacterium intracellulare ATCC 13950

Class: Carbohydrate biosynthesis. Proteins placed by automatic annotation (unreviewed entries).

Sub-pathway: D-glycero-alpha-D-manno-heptose 7-phosphate and D-glycero-beta-D-manno-heptose 7-phosphate from sedoheptulose 7-phosphate
Step 1 of 1: D-sedoheptulose-7-phosphate isomerase (EC 5.3.1.28). Genes: gmhA (OCU_09920, H8ITQ7)
  2 D-sedoheptulose 7-phosphate = D-glycero-alpha-D-manno-heptose 7-phosphate + D-glycero-beta-D-manno-heptose 7-phosphate [RHEA:27489]
